Organism: Pisum sativum
Source: MapMan bin assignment (PLAZA 5.0)

Subunit 3 (1):
Psat7g129720

Subunit 12 (1):
Psat3g135240

Subunit 4 (2):
Psat1g171880 Psat4g205400

Subunit 5 (4):
Psat1g044160, Psat3g077800, Psat4g227120, Psat5g217600

Subunit 6 (1):
Psat3g070640

Subunit 7 (2):
Psat7g090040, Psat6g128440

Subunit 8 (3):
Psat1g126800, Psat4g005080, Psat6g058880

Subunit 9 (1):
Psat6g078760

Subunit 10 (1):
Psat2g105160

Subunit 11 (2):
Psat0s2770g0080, Psat3g190320

MapMan bin: RNA biosynthesis > DNA-dependent RNA polymerase (Pol) complexes > Pol I-V shared regulatory components
Identifier: 15.1.6
Parent bin: RNA biosynthesis > DNA-dependent RNA polymerase (Pol) complexes
Child terms with annotated genes: RNA biosynthesis > DNA-dependent RNA polymerase (Pol) complexes > Pol I-V shared regulatory components > subunit 3 (1); RNA biosynthesis > DNA-dependent RNA polymerase (Pol) complexes > Pol I-V shared regulatory components > subunit 12 (1); RNA biosynthesis > DNA-dependent RNA polymerase (Pol) complexes > Pol I-V shared regulatory components > subunit 4 (2); RNA biosynthesis > DNA-dependent RNA polymerase (Pol) complexes > Pol I-V shared regulatory components > subunit 5 (4); RNA biosynthesis > DNA-dependent RNA polymerase (Pol) complexes > Pol I-V shared regulatory components > subunit 6 (1); RNA biosynthesis > DNA-dependent RNA polymerase (Pol) complexes > Pol I-V shared regulatory components > subunit 7 (2); RNA biosynthesis > DNA-dependent RNA polymerase (Pol) complexes > Pol I-V shared regulatory components > subunit 8 (3); RNA biosynthesis > DNA-dependent RNA polymerase (Pol) complexes > Pol I-V shared regulatory components > subunit 9 (1); RNA biosynthesis > DNA-dependent RNA polymerase (Pol) complexes > Pol I-V shared regulatory components > subunit 10 (1); RNA biosynthesis > DNA-dependent RNA polymerase (Pol) complexes > Pol I-V shared regulatory components > subunit 11 (2)
